Biotin biosynthesis in Barrientosiimonas endolithica NBRC 110608

Genome GCF_030296655.1 (Actinomycetota); 5 of 8 orthologous groups present.

- UbiE, Ubiquinone/menaquinone biosynthesis C-methylase UbiE/MenG (COG2226): QUE40_RS00625 (WP_289232005.1, 298 aa), QUE40_RS02150 (WP_289232184.1, 231 aa), QUE40_RS05100 (WP_289232491.1, 259 aa), QUE40_RS06500 (WP_142004963.1, 250 aa), QUE40_RS08830 (WP_289232912.1, 270 aa), QUE40_RS08875 (WP_289232920.1, 235 aa), QUE40_RS09945 (WP_289230852.1, 343 aa), QUE40_RS10090 (WP_289230867.1, 184 aa), QUE40_RS11590 (WP_142005772.1, 222 aa), QUE40_RS16465 (WP_289231644.1, 238 aa)
- CypX, Cytochrome P450 (COG2124; EC 1.14.14.46): QUE40_RS00775 (WP_289232023.1, 410 aa), QUE40_RS01505 (WP_289232113.1, 394 aa), QUE40_RS16230 (WP_289231610.1, 421 aa), QUE40_RS16775 (WP_289233115.1, 432 aa)
- BioF, 7-keto-8-aminopelargonate synthetase (COG0156; EC 2.3.1.47): QUE40_RS04955 (WP_289232473.1, 401 aa)
- BioA, Adenosylmethionine-8-amino-7-oxononanoate aminotransferase (COG0161; EC 2.6.1.62): QUE40_RS10970 (WP_142005669.1, 484 aa), QUE40_RS16300 (WP_289231617.1, 412 aa)
- BirA2, Biotin-protein ligase (COG0340; EC 6.3.4.15): QUE40_RS12545 (WP_289231175.1, 272 aa)
Not found in this genome: BioW (COG1424), BioD (COG0132), BioB (COG0502)
